# Propanoate metabolism - Microcaldota archaeon
KEGG pathway marv00640
Organism: Microcaldota archaeon (Prokaryotes > Archaea > Microcaldota > unclassified Microcaldota)
Projected from a reference pathway through KEGG orthologs, so not all of it need apply to this organism.
Only part of this genome's gene assignments is listed here.
Class: Metabolism > Carbohydrate metabolism

Reactions:
Oxaloacetate + Propanoyl-CoA <=> 2-Methylcitrate. 2-Methylcitrate + CoA <=> Propanoyl-CoA + Oxaloacetate + H2O (R00931, EC 2.3.3.5). Catalysed by 2-methylcitrate synthase: ARM1_0733.
(Z)-But-2-ene-1,2,3-tricarboxylate <=> (2S,3R)-3-Hydroxybutane-1,2,3-tricarboxylate. (2S,3R)-3-Hydroxybutane-1,2,3-tricarboxylate <=> (Z)-But-2-ene-1,2,3-tricarboxylate + H2O (R04425, EC 4.2.1.99). Catalysed by aconitate hydratase A / 2-methylisocitrate dehydratase: ARM1_0009.
beta-Alanine <=> 3-Oxopropanoate. beta-Alanine + 2-Oxoglutarate <=> 3-Oxopropanoate + L-Glutamate (R00908, EC 2.6.1.19). Catalysed by 4-aminobutyrate aminotransferase: ARM1_0322.
Succinate <=> Succinyl-CoA. ATP + Succinate + CoA <=> ADP + Orthophosphate + Succinyl-CoA (R00405, EC 6.2.1.5). Catalysed by succinyl-CoA synthetase alpha subunit: ARM1_0744; succinyl-CoA synthetase beta subunit: ARM1_0745.
